Pyridoxal 5'-phosphate salvage in Thiocapsa rosea

Class: Cofactor metabolism. Proteins placed by automatic annotation (unreviewed entries).

Sub-pathway: pyridoxal 5'-phosphate from pyridoxine 5'-phosphate
Step 1 of 1: pyridoxal 5'-phosphate synthase (EC 1.4.3.5). Genes: pdxH (BDD21_0562, A0A495V3H8)
  pyridoxine 5'-phosphate + O2 = pyridoxal 5'-phosphate + H2O2 [RHEA:15149]
  pyridoxamine 5'-phosphate + O2 + H2O = pyridoxal 5'-phosphate + H2O2 + NH4(+) [RHEA:15817]
